Carbohydrate-active enzymes of one genome, by CAZy family (locus or protein name [GenBank protein]).
Glycoside Hydrolases (GH) in 36 proteins; GlycosylTransferases (GT) in 20 proteins; Carbohydrate Esterases (CE) in 2 proteins; Carbohydrate-Binding Modules (CBM) in 7 proteins

GH1 (8): GU336_11565 (AscB) [QIW54726.1]; GU336_09755 [QIW54395.1]; GU336_11985 (LacG) [QIW54793.1]; GU336_01405 [QIW52927.1]; GU336_03235 [QIW53248.1]; GU336_00695 (fragment) [QIW52793.1]; GU336_00705 (AscB) [QIW52795.1]; GU336_06000 (LacG) [QIW53722.1]
GH8 (2): GU336_03770 (fragment) [QIW53343.1]; GU336_03765 (fragment) [QIW53342.1]
GH13 (7): GU336_03530 (fragment) [QIW54922.1]; GU336_06115 (GtfA) [QIW53743.1]; GU336_05025 [QIW53552.1]; GU336_04185 (TreC) [QIW53421.1]; GU336_05030 [QIW53553.1]; GU336_05020 [QIW53551.1]; GU336_02570 [QIW53124.1]
GH20 (1): GU336_09775 [QIW54398.1]
GH23 (1): GU336_09215 [QIW54987.1]
GH29 (2): GU336_09750 [QIW54394.1]; GU336_09745 [QIW54393.1]
GH32 (1): GU336_05270 [QIW53597.1]
GH36 (1): GU336_06040 [QIW53730.1]
GH38 (1): GU336_09765 [QIW54396.1]
GH42 (1): GU336_05545 [QIW53646.1]
GH65 (1): GU336_05035 [QIW53554.1]
GH73 (1): GU336_02150 (fragment) [QIW53050.1]
GH77 (1): GU336_11475 [QIW54708.1]
GH92 (1): GU336_09760 [QIW54991.1]
GH125 (1): GU336_09770 [QIW54397.1]
GH170 (3): GU336_07445 [QIW53986.1]; GU336_08040 [QIW54092.1]; GU336_03650 [QIW53323.1]
GT2 (7): GU336_07935 (fragment) [QIW54072.1]; GU336_01780 [QIW52992.1]; GU336_06835 [QIW53875.1]; GU336_02110 [QIW53042.1]; GU336_03755 [QIW53340.1]; GU336_02075 [QIW53035.1]; GU336_02115 [QIW53043.1]
GT4 (5): GU336_09565 [QIW54367.1]; GU336_09525 [QIW54359.1]; GU336_02070 [QIW53034.1]; GU336_00650 [QIW52785.1]; GU336_00645 [QIW52784.1]
GT5 (1): GU336_03560 (GlgA) [QIW53306.1]
GT28 (1): GU336_02865 (MurG) [QIW53177.1]
GT51 (3): GU336_03450 [QIW53288.1]; GU336_01590 [QIW52955.1]; GU336_02335 [QIW53084.1]
GT113 (1): GU336_06215 [QIW53762.1]
GT119 (2): GU336_10260 [QIW55001.1]; GU336_04715 [QIW53499.1]
CE9 (2): GU336_08880 (NagA) [QIW54244.1]; GU336_06195 (NagA) [QIW53758.1]
CBM34+GH13 (1): GU336_05015 [QIW54935.1]
CBM48+GH13 (1): GU336_03535 (GlgB) [QIW53303.1]
CBM50 (2): GU336_09575 [QIW54369.1]; GU336_03335 [QIW53267.1]
CBM50+CBM50 (1): GU336_12895 [QIW55086.1]
CBM50+CBM50+CBM50 (1): GU336_01085 [QIW52867.1]
CBM50+GHnc (1): GU336_00105 [QIW52703.1]

Together, these records describe Pseudolactococcus raffinolactis Lr_19_5.